Pathway: Apoptosis - fly - Temnothorax americanus
KEGG pathway tame04214
Organism: Temnothorax americanus (Eukaryotes > Animals > Insects > Hymenoptera)
The steps and any description are KEGG's general ones. This genome's genes are matched to them by orthology.
Only part of this genome's gene assignments is listed here.
Class: Cellular Processes > Cell growth and death

Interactions and regulation (reference wiring, genes placed by orthology)
  143902402 [EIF2AK3] activates Crc.
  143906135 [APAF1] activates Dronc.
  Egfr activates Ras85d.
  Ras85d activates Raf.
  Raf activates Rl.
  Traf4 activates Ask1.
  Ask1 indirectly activates Bsk.
  Bsk activates Jra and Kay by phosphorylation.
  Kay induces expression of 143902610 [DUSP10].
  143902610 [DUSP10] inhibits Bsk.
  Jra induces expression of 143902610 [DUSP10].
  Egr activates Wgn.
  Wgn activates 143902812 [TRAF6].
  143902812 [TRAF6] activates the complex of Tab2 + 143898759 [MAP3K7].
  143898759 [MAP3K7] activates 143903809 [MAP2K7] by phosphorylation.
  143903809 [MAP2K7] activates Bsk by phosphorylation.

Genes
  Bic (143896949): nascent polypeptide-associated complex subunit beta [K01527]
  143906135: apoptotic protease-activating factor [K02084]
  143902812: TNF receptor-associated factor 6 [K03175; EC 2.3.2.27]
  Eif5 (143896960): translation initiation factor 5 [K03262]
  Egfr (143895499): epidermal growth factor receptor [K04361; EC 2.7.10.1]
  Raf (143900623): B-Raf proto-oncogene serine/threonine-protein kinase [K04365; EC 2.7.11.1]
  Rl (143900608): mitogen-activated protein kinase 1/3 [K04371; EC 2.7.11.24]
  Crc (143902986): cyclic AMP-dependent transcription factor ATF-4 [K04374]
  Dredd (143903231): caspase 8 [K04398; EC 3.4.22.61]
  Tab2 (143900884): TAK1-binding protein 2 [K04404]
  Ask1 (143902598): mitogen-activated protein kinase kinase kinase 5 [K04426; EC 2.7.11.25]
  143898759: mitogen-activated protein kinase kinase kinase 7 [K04427; EC 2.7.11.25]
  143903809: mitogen-activated protein kinase kinase 7 [K04431; EC 2.7.12.2]
  Bsk (143903779): mitogen-activated protein kinase 8/9/10 (c-Jun N-terminal kinase) [K04440; EC 2.7.11.24]
  Jra (143904912): transcription factor AP-1 [K04448]
  Aif (143905871): apoptosis-inducing factor 1 [K04727; EC 1.-.-.-]
  Tefu (143897686): serine-protein kinase ATM [K04728; EC 2.7.11.1]
  Marf (143906817): mitofusin 2 [K06030; EC 3.6.5.-]
  143903299: serine/threonine-protein kinase ATR [K06640; EC 2.7.11.1]
  Ras85d (143906297): GTPase KRas [K07827]
  Miro (143897350): mitochondrial Rho GTPase 1 [K07870; EC 3.6.5.-]
  Htra2 (143903413): HtrA serine peptidase 2 [K08669; EC 3.4.21.108]
  Cytc (143905623): cytochrome c [K08738]
  143907844: cytochrome c [K08738]
  143902402: eukaryotic translation initiation factor 2-alpha kinase 3 [K08860; EC 2.7.11.1]
  Kay (143899495): fos-like antigen, invertebrate [K09031]
  Eip74ef (143896394): E74-like factor 1/2/4 [K09428]
  Traf4 (143900187): TNF receptor-associated factor 4 [K09848]
  Bruce (143906392): baculoviral IAP repeat-containing protein 6 (apollon) [K10586; EC 2.3.2.23]
  Egr (143897931): eiger [K16678]
  Wgn (143900487): wengen [K16679]
  143893279: scaffold protein salvador [K16686]
  Drp1 (143895972): dynamin 1-like protein [K17065; EC 3.6.5.5]
  Dronc (143894550): caspase Dronc [K20009; EC 3.4.22.-]
  143902610: dual specificity protein phosphatase 10 [K20216; EC 3.1.3.16, 3.1.3.48]
  Parp1 (143907205): poly [ADP-ribose] polymerase 1 [K24070; EC 2.4.2.30]
